A KEGG organism pathway
Organism: Abyssalbus ytuae (Prokaryotes > Bacteria > Bacteroidota > Abyssalbus)
Projected from a reference pathway through KEGG orthologs, so not all of it need apply to this organism.

[Reactions]
- Digalactosylceramide => Galactosylceramide. Digalactosylceramide + H2O <=> Galactosylceramide + D-Galactose (R04019, EC 3.2.1.22). Catalysed by alpha-galactosidase: MQE35_15935.
- Glucosylceramide => N-Acylsphingosine. Glucosylceramide + H2O <=> D-Glucose + N-Acylsphingosine (R01498, EC 3.2.1.45). Catalysed by glucosylceramidase: MQE35_12910.
- Lactosylceramide => Glucosylceramide. Lactosylceramide + H2O <=> Glucosylceramide + D-Galactose (R03355, EC 3.2.1.23). Catalysed by beta-galactosidase: MQE35_00830, MQE35_04050, MQE35_17800.
- Gangliotriaosylceramide-II3 sulfate => Lactosylceramide sulfate. Gangliotriaosylceramide-II3 sulfate + H2O <=> Lactosylceramide sulfate + N-Acetyl-D-galactosamine (R12963, EC 3.2.1.52). Catalysed by hexosaminidase: MQE35_13795, MQE35_15690.
- Globoside => alpha-D-Galactosyl-(1->4)-beta-D-galactosyl-(1->4)-beta-D-glucosyl-(1<->1)-ceramide. alpha-D-Galactosyl-(1->4)-beta-D-galactosyl-(1->4)-beta-D-glucosyl-(1<->1)-ceramide + N-Acetyl-D-galactosamine <=> Globoside + H2O (R04184, EC 3.2.1.52). Catalysed by hexosaminidase: MQE35_13795, MQE35_15690.
- alpha-D-Galactosyl-(1->4)-beta-D-galactosyl-(1->4)-beta-D-glucosyl-(1<->1)-ceramide => Lactosylceramide. alpha-D-Galactosyl-(1->4)-beta-D-galactosyl-(1->4)-beta-D-glucosyl-(1<->1)-ceramide + H2O <=> D-Galactose + Lactosylceramide (R03618, EC 3.2.1.22). Catalysed by alpha-galactosidase: MQE35_15935.
- N-Acetyl-D-galactosaminyl-(N-acetylneuraminyl)-D-galactosyl-D-glucosylceramide => GM3. N-Acetyl-D-galactosaminyl-(N-acetylneuraminyl)-D-galactosyl-D-glucosylceramide + H2O <=> GM3 + N-Acetyl-D-galactosamine (R04586, EC 3.2.1.52). Catalysed by hexosaminidase: MQE35_13795, MQE35_15690.
- GA2 => Lactosylceramide. GA2 + H2O <=> Lactosylceramide + N-Acetyl-D-galactosamine (R03492, EC 3.2.1.52). Catalysed by hexosaminidase: MQE35_13795, MQE35_15690.
- D-Glucosylsphingosine => Sphingosine. D-Glucosylsphingosine + H2O <=> D-Glucose + Sphingosine (R13178, EC 3.2.1.45). Catalysed by glucosylceramidase: MQE35_12910.

Name of this pathway: Sphingolipid metabolism - Abyssalbus ytuae
KEGG pathway fbm00600
Class: Metabolism > Lipid metabolism
